Vancomycin resistance - Nissabacter sp. SGAir0207
KEGG pathway nig01502
Organism: Nissabacter sp. SGAir0207 (Prokaryotes > Bacteria > Enterobacteria > Nissabacter)
Genes are placed on KEGG's reference pathway by orthology. The organism may not use every step.
Class: Human Diseases > Drug resistance: antimicrobial

Genes
C1N62_11530: D-alanine--D-alanine ligase [K01921; EC 6.3.2.4]
ddl (C1N62_14225): D-alanine--D-alanine ligase [K01921; EC 6.3.2.4]
alr (C1N62_15720): alanine racemase [K01775; EC 5.1.1.1]
alr (C1N62_07800): alanine racemase [K01775; EC 5.1.1.1]
C1N62_14255: UDP-N-acetylmuramoyl-tripeptide--D-alanyl-D-alanine ligase [K01929; EC 6.3.2.10]
C1N62_14250: phospho-N-acetylmuramoyl-pentapeptide-transferase [K01000; EC 2.7.8.13]
murG (C1N62_14235): undecaprenyldiphospho-muramoylpentapeptide beta-N-acetylglucosaminyltransferase [K02563; EC 2.4.1.227]
